One subsystem of KBase model GCF_001042715.1, a genome-scale metabolic model of Andreesenella acetica: 15 reactions and 15 genes.
The model file names no subsystems; reactions are grouped by the subsystem or pathway that their identifiers have in BiGG, VMH, KEGG or MetaCyc, so a group may be only a fragment of its pathway.

1. D-gluconate hydro-lyase (2-dehydro-3-deoxy-D-gluconate-forming), EC 4.2.1.140, 4.2.1.39
   GLCN => H2O + 2-keto-3-deoxygluconate  (cytosol)
   Genes: CACET_RS03215

2. ATP:2-dehydro-3-deoxy-D-gluconate 6-phosphotransferase, EC 2.7.1.178, 2.7.1.45
   ATP + 2-keto-3-deoxygluconate <=> ADP + H+ + 2-Keto-3-deoxy-6-phosphogluconate  (cytosol)
   Genes: CACET_RS03170 and CACET_RS03175

3. 2-dehydro-3-deoxy-D-gluconate-6-phosphate D-glyceraldehyde-3-phosphate-lyase, EC 4.1.2.-, 4.1.2.14
   2-Keto-3-deoxy-6-phosphogluconate <=> Pyruvate + Glyceraldehyde3-phosphate  (cytosol)
   Genes: CACET_RS03165

4. sedoheptulose-7-phosphate:D-glyceraldehyde-3-phosphate glyceronetransferase, EC 2.2.1.2
   Glyceraldehyde3-phosphate + Sedoheptulose7-phosphate <=> D-fructose-6-phosphate + D-Erythrose4-phosphate  (cytosol)
   Genes: CACET_RS00930

5. 2-deoxy-D-ribose-5-phosphate acetaldehyde-lyase (D-glyceraldehyde-3-phosphate-forming), EC 4.1.2.4
   deoxyribose-5-phosphate <=> Acetaldehyde + Glyceraldehyde3-phosphate  (cytosol)
   Genes: CACET_RS01165

6. Sedoheptulose-7-phosphate:D-glyceraldehyde-3-phosphate glycolaldehyde transferase, EC 2.2.1.1
   Glyceraldehyde3-phosphate + Sedoheptulose7-phosphate <=> ribose-5-phosphate + D-Xylulose5-phosphate  (cytosol)
   Genes: CACET_RS16120 or CACET_RS16125

7. D-ribose-5-phosphate aldose-ketose-isomerase, EC 5.3.1.6
   ribose-5-phosphate <=> D-Ribulose5-phosphate  (cytosol)
   Genes: CACET_RS01015

8. D-Ribulose-5-phosphate 3-epimerase, EC 5.1.3.1
   D-Ribulose5-phosphate <=> D-Xylulose5-phosphate  (cytosol)
   Genes: CACET_RS10180

9. ATP:D-ribose 5-phosphotransferase, EC 2.7.1.15
   ATP + D-Ribose <=> ADP + H+ + ribose-5-phosphate  (cytosol)
   Genes: CACET_RS06655

10. ATP:D-ribose-5-phosphate diphosphotransferase, EC 2.7.6.1
   ATP + ribose-5-phosphate <=> AMP + H+ + PRPP  (cytosol)
   Genes: CACET_RS00515

11. D-Ribose 1,5-phosphomutase, EC 5.4.2.2, 5.4.2.7
   Ribose 1-phosphate <=> ribose-5-phosphate  (cytosol)
   Genes: CACET_RS09140

12. 2-Deoxy-D-ribose 1-phosphate 1,5-phosphomutase, EC 5.4.2.7
   deoxyribose-1-phosphate <=> deoxyribose-5-phosphate  (cytosol)
   Genes: CACET_RS09140

13. Deoxyribokinase, EC 2.7.1.15
   ADP + H+ + deoxyribose-5-phosphate <=> ATP + Thyminose  (cytosol)
   Genes: CACET_RS06655

14. 6-Phospho-D-gluconate:NADP+ 2-oxidoreductase (decarboxylating), EC 1.1.1.351, 1.1.1.44
   NADP + 6-Phospho-D-gluconate => NADPH + CO2 + D-Ribulose5-phosphate  (cytosol)
   Genes: CACET_RS10930

15. beta-D-Glucose-6-phosphate:NADP+ 1-oxoreductase, EC 1.1.1.49
   NADP + beta-D-Glucose 6-phosphate <=> NADPH + H+ + 6-phospho-D-glucono-1-5-lactone  (cytosol)
   Genes: CACET_RS10925

Subsystem: Pentose phosphate pathway